LPS lipid A biosynthesis in Dickeya poaceiphila

Class: Bacterial outer membrane biogenesis. Proteins placed by automatic annotation (unreviewed entries).

Member: glucosamine-1-phosphate N-acetyltransferase (EC 2.3.1.157); UDP-N-acetylglucosamine diphosphorylase (EC 2.7.7.23). Genes: glmU (Dpoa569_0000011, A0A5B8HTI6)
  alpha-D-glucosamine 1-phosphate + acetyl-CoA = N-acetyl-alpha-D-glucosamine 1-phosphate + CoA + H(+) [RHEA:13725]
  N-acetyl-alpha-D-glucosamine 1-phosphate + UTP + H(+) = UDP-N-acetyl-alpha-D-glucosamine + diphosphate [RHEA:13509]
